Organism: Rattus norvegicus (translated from human by orthology)
Evidence: text mining, prediction, high-throughput screens or automatic expansion of pathway diagrams; not curated as such by hand

Text-mined or predicted regulation:
Transcription factors without a cited paper, each regulates transcription of [this gene product]: Egr1, Esr1, Foxa1 [PAZAR, DoRothEA confidence D]; Pax6 [ReMap, DoRothEA confidence D]; Tfap2c [HOCOMOCO, PAZAR, DoRothEA confidence C]

Target: A0A8I6G616
Identifier: A0A8I6G616